Glycine biosynthesis in Paenarthrobacter nitroguajacolicus

Class: Amino-acid biosynthesis. Proteins placed by automatic annotation (unreviewed entries).

Sub-pathway: glycine from L-serine
Step 1 of 1: glycine hydroxymethyltransferase (EC 2.1.2.1). Genes: glyA (FQP90_20410, A0A558GPT4), glyA (FQP90_05725, A0A558H621), glyA (FQP90_00675, A0A558HC47)
  (6R)-5,10-methylene-5,6,7,8-tetrahydrofolate + glycine + H2O = (6S)-5,6,7,8-tetrahydrofolate + L-serine [RHEA:15481]
